One subsystem of EMBL GEMs Candidimonas bauzanensis CGMCC 1 10190, a genome-scale metabolic model of Candidimonas bauzanensis CGMCC 1 10190: 12 reactions and 8 genes.
The model file names no subsystems; reactions are grouped by the subsystem or pathway that their identifiers have in BiGG, VMH, KEGG or MetaCyc, so a group may be only a fragment of its pathway.

1. Murein D,D-carboxypeptidase (murein5p3p) (periplasm), EC 3.4.16.4
   H2O + Two linked disacharide pentapeptide and tripeptide murein units (uncrosslinked, middle of chain) -> D-Alanine + Two linked disacharide tetrapeptide and tripeptide murein units (uncrosslinked, middle of chain)  (periplasm)
   Genes: WP_073105591.1 or WP_084135894.1

2. Murein L,D-carboxypeptidase (murein4p3p) (periplasm), EC 3.4.17.13
   H2O + Two linked disacharide tetrapeptide and tripeptide murein units (uncrosslinked, middle of chain) -> D-Alanine + Two linked disacharide tripeptide murein units (uncrosslinked, middle of chain)  (periplasm)

3. Murein polymerizing transglycosylase
   2 Undecaprenyl-diphospho-N-acetylmuramoyl-(N-acetylglucosamine)-L-ala-D-glu-meso-2,6-diaminopimeloyl-D-ala-D-ala [cytosol] -> 2 H+ [cytosol] + 2 Undecaprenyl diphosphate [cytosol] + Two linked disacharide pentapeptide murein units (uncrosslinked, middle of chain) [periplasm]
   Genes: WP_073101168.1 or WP_073104469.1 or (WP_073101168.1 and WP_073104054.1)

4. Murein crosslinking transpeptidase 1A:(A2pm->D-ala) (periplasm)
   Two linked disacharide pentapeptide murein units (uncrosslinked, middle of chain) -> D-Alanine + Two disacharide linked murein units, pentapeptide crosslinked tetrapeptide (A2pm->D-ala) (middle of chain)  (periplasm)
   Genes: WP_073110118.1 or WP_084135883.1

5. Murein D,D-carboxypeptidase (murein5px4p) (periplasm), EC 3.4.16.4
   H2O + Two disacharide linked murein units, pentapeptide crosslinked tetrapeptide (A2pm->D-ala) (middle of chain) -> D-Alanine + Two disacharide linked murein units, tetrapeptide corsslinked tetrapeptide (A2pm->D-ala) (middle of chain)  (periplasm)
   Genes: WP_073105591.1 or WP_084135894.1

6. Murein crosslinking transpeptidase 1B:(A2pm->A2pm) (periplasm)
   Two linked disacharide pentapeptide murein units (uncrosslinked, middle of chain) -> D-Alanyl-D-alanine + Two disacharide linked murein units, pentapeptide corsslinked tripeptide (A2pm->A2pm) (middle of chain)  (periplasm)

7. Murein D,D-carboxypeptidase (murein5p5p) (periplasm), EC 3.4.16.4
   H2O + Two linked disacharide pentapeptide murein units (uncrosslinked, middle of chain) -> D-Alanine + Two linked disacharide pentapeptide and tetrapeptide murein units (uncrosslinked, middle of chain)  (periplasm)
   Genes: WP_073105591.1 or WP_084135894.1

8. Murein D,D-carboxypeptidase (murein5p4p) (periplasm), EC 3.4.16.4
   H2O + Two linked disacharide pentapeptide and tetrapeptide murein units (uncrosslinked, middle of chain) -> D-Alanine + Two linked disacharide tetrapeptide murein units (uncrosslinked, middle of chain)  (periplasm)
   Genes: WP_073105591.1 or WP_084135894.1

9. Murein L,D-carboxypeptidase (murein4p4p) (periplasm), EC 3.4.17.13
   H2O + Two linked disacharide tetrapeptide murein units (uncrosslinked, middle of chain) -> D-Alanine + Two linked disacharide tetrapeptide and tripeptide murein units (uncrosslinked, middle of chain)  (periplasm)

10. Murein polymerizing transglycosylase 2 (three linked units)
   Undecaprenyl-diphospho-N-acetylmuramoyl-(N-acetylglucosamine)-L-ala-D-glu-meso-2,6-diaminopimeloyl-D-ala-D-ala [cytosol] + Two linked disacharide pentapeptide murein units (uncrosslinked, middle of chain) [periplasm] -> H+ [cytosol] + Undecaprenyl diphosphate [cytosol] + Three linked disacharide pentapeptide murein units (uncrosslinked, middle of chain) [periplasm]
   Genes: WP_073101168.1 or WP_073102613.1 or (WP_073101168.1 and WP_073104054.1)

11. Murein crosslinking transpeptidase 1A:(A2pm->D-ala) (periplasm)
   Three linked disacharide pentapeptide murein units (uncrosslinked, middle of chain) -> 2 D-Alanine + Three disacharide linked murein units (pentapeptide crosslinked tetrapeptide (A2pm->D-ala) tetrapeptide corsslinked tetrapeptide (A2pm->D-ala)) (middle of chain)  (periplasm)
   Genes: WP_073110118.1 or WP_084135883.1

12. Murein D,D-carboxypeptidase (murein5px4px4p) (periplasm), EC 3.4.16.4
   H2O + Three disacharide linked murein units (pentapeptide crosslinked tetrapeptide (A2pm->D-ala) tetrapeptide corsslinked tetrapeptide (A2pm->D-ala)) (middle of chain) -> D-Alanine + Three disacharide linked murein units (tetrapeptide crosslinked tetrapeptide (A2pm->D-ala) & tetrapeptide corsslinked tetrapeptide (A2pm->D-ala)) (middle of chain)  (periplasm)
   Genes: WP_073105591.1 or WP_084135894.1

Genes: WP_073110118.1, WP_084135883.1, WP_073105591.1, WP_084135894.1, WP_073101168.1, WP_073104469.1, WP_073104054.1, WP_073102613.1

Subsystem: Murein Biosynthesis